A KEGG organism pathway
Organism: Acinonyx jubatus (cheetah) (Eukaryotes > Animals > Mammals > Carnivora)
Genes are placed on KEGG's reference pathway by orthology. The organism may not use every step.

[Genes]
TYRO3 (106968566): tyrosine-protein kinase receptor TYRO3 [K05116; EC 2.7.10.1]
106970819: CD209 antigen-like protein E [K06563]
PHB1 (106985183): prohibitin 1 [K17080]
HAVCR1 (106967630): hepatitis A virus cellular receptor 1 [K20413]
MXRA8 (106988787): matrix remodeling-associated protein 8 isoform X1 [K24402]

Name of this pathway: Virion - Flavivirus and Alphavirus - Acinonyx jubatus (cheetah)
KEGG pathway aju03264
Class: Genetic Information Processing > Information processing in viruses
